A KEGG organism pathway
Organism: Shewanella psychrotolerans (Prokaryotes > Bacteria > other Gammaproteobacteria > Shewanella)
Projected from a reference pathway through KEGG orthologs, so not all of it need apply to this organism.
Only part of this genome's gene assignments is listed here.

Reactions:
* gamma-L-Glutamyl-L-cysteine => Glutathione. ATP + gamma-L-Glutamyl-L-cysteine + Glycine <=> ADP + Orthophosphate + Glutathione (R00497, EC 6.3.2.3). Catalysed by glutathione synthase: gshB (K0I62_14240), gshB (K0I62_16350).
* 5-Oxoproline => L-Glutamate. ATP + 5-Oxoproline + 2 H2O <=> ADP + Orthophosphate + L-Glutamate (R00251, EC 3.5.2.9). Catalysed by 5-oxoprolinase (ATP-hydrolysing) subunit A: pxpA (K0I62_00025); 5-oxoprolinase (ATP-hydrolysing) subunit B: pxpB (K0I62_00035).
* NADPH + Glutathione disulfide => NADP+ + Glutathione. 2 Glutathione + NADP+ <=> Glutathione disulfide + NADPH + H+ (R00115, EC 1.8.1.7). Catalysed by glutathione reductase (NADPH): gorA (K0I62_18255).
* Glutathione => Glutathione disulfide. Hydrogen peroxide + 2 Glutathione <=> Glutathione disulfide + 2 H2O (R00274, EC 1.11.1.9). Catalysed by glutathione peroxidase: K0I62_13570, K0I62_14330.
* Glutathione => Cys-Gly + L-Glutamate. Glutathione + H2O <=> Cys-Gly + L-Glutamate (R00494, EC 3.4.19.13). Catalysed by gamma-glutamyltranspeptidase / glutathione hydrolase: ggt (K0I62_11230).
* Cys-Gly => Glycine + L-Cysteine. Cys-Gly + H2O <=> L-Cysteine + Glycine (R00899, EC 3.4.11.2, 3.4.11.23). Catalysed by aminopeptidase N: pepN (K0I62_03870), pepN (K0I62_08855); PepB aminopeptidase: pepB (K0I62_15915).
* Glutathione + L-Amino acid => (5-L-Glutamyl)-L-amino acid + Cys-Gly. Glutathione + L-Amino acid <=> Cys-Gly + (5-L-Glutamyl)-L-amino acid (R01262, EC 2.3.2.2). Catalysed by gamma-glutamyltranspeptidase / glutathione hydrolase: ggt.
* R-S-Glutathione => R-S-Cysteinylglycine + L-Glutamate. R-S-Glutathione + H2O <=> R-S-Cysteinylglycine + L-Glutamate (R03916, EC 2.3.2.2). Catalysed by gamma-glutamyltranspeptidase / glutathione hydrolase: ggt.
* R-S-Cysteinylglycine => S-Substituted L-cysteine + Glycine. R-S-Cysteinylglycine + H2O <=> S-Substituted L-cysteine + Glycine (R04951, EC 3.4.11.2, 3.4.11.23). Catalysed by aminopeptidase N: pepN; PepB aminopeptidase: pepB.
* NADP+ => NADPH. Isocitrate + NADP+ <=> 2-Oxoglutarate + CO2 + NADPH + H+ (R00267, EC 1.1.1.42). Catalysed by isocitrate dehydrogenase: K0I62_07335.
* NADP+ => NADPH. 6-Phospho-D-gluconate + NADP+ <=> D-Ribulose 5-phosphate + CO2 + NADPH + H+ (R01528, EC 1.1.1.44). Catalysed by 6-phosphogluconate dehydrogenase: gndA (K0I62_06420).
* NADP+ => NADPH. beta-D-Glucose 6-phosphate + NADP+ <=> D-Glucono-1,5-lactone 6-phosphate + NADPH + H+ (R02736, EC 1.1.1.363, 1.1.1.49). Catalysed by glucose-6-phosphate 1-dehydrogenase: zwf (K0I62_10550).
* L-Ornithine => Putrescine. L-Ornithine <=> Putrescine + CO2 (R00670, EC 4.1.1.17). Catalysed by ornithine decarboxylase: K0I62_17135.
* Putrescine => Spermidine. S-Adenosylmethioninamine + Putrescine <=> 5'-Methylthioadenosine + Spermidine (R01920, EC 2.5.1.16). Catalysed by spermidine synthase: K0I62_03090.
* Cadaverine => Aminopropylcadaverine. S-Adenosylmethioninamine + Cadaverine <=> 5'-Methylthioadenosine + Aminopropylcadaverine (R08359, EC 2.5.1.16). Catalysed by spermidine synthase: K0I62_03090.

The pathway described above: Glutathione metabolism - Shewanella psychrotolerans
KEGG pathway spsj00480
Class: Metabolism > Metabolism of other amino acids
